Pathway: Autophagy - other - Fusarium pseudograminearum
KEGG pathway fpu04136
Organism: Fusarium pseudograminearum (Eukaryotes > Fungi > Ascomycetes > Sordariomycetes)
Genes are placed on KEGG's reference pathway by orthology. The organism may not use every step.
Class: Cellular Processes > Transport and catabolism

Interactions and regulation (reference wiring, genes placed by orthology)
* FPSE_11729 [RAPTOR] binds FPSE_05456 [MTOR].
* FPSE_05456 [MTOR] binds FPSE_03620 [MLST8].
* The complex of FPSE_11729 [RAPTOR] + FPSE_05456 [MTOR] + FPSE_03620 [MLST8] inhibits the complex of FPSE_06138 [ULK2] + FPSE_04630 [ATG13] + FPSE_00045 [ATG11] + FPSE_04781 [ATG101] by phosphorylation.
* The complex of FPSE_11729 [RAPTOR] + FPSE_05456 [MTOR] + FPSE_03620 [MLST8] activates FPSE_00842 [IGBP1].
* FPSE_00842 [IGBP1] activates FPSE_00826 [PPP2C].
* FPSE_00826 [PPP2C] inhibits the complex of FPSE_06138 [ULK2] + FPSE_04630 [ATG13] + FPSE_00045 [ATG11] + FPSE_04781 [ATG101] by dephosphorylation.
* FPSE_06138 [ULK2] activates FPSE_04630 [ATG13].
* FPSE_04630 [ATG13] binds FPSE_04781 [ATG101] and FPSE_00045 [ATG11].
* FPSE_00045 [ATG11] binds FPSE_04781 [ATG101].
* FPSE_10172 [PIK3C3] activates 1-Phosphatidyl-D-myo-inositol by phosphorylation.
* FPSE_04590 [ATG10L] activates FPSE_09705 [ATG12].
* FPSE_00504 [ATG5] binds FPSE_09705 [ATG12].
* The complex of FPSE_09705 [ATG12] + FPSE_00504 [ATG5] indirectly activates FPSE_01313 [GABARAP].
* The complex of FPSE_09705 [ATG12] + FPSE_00504 [ATG5] activates FPSE_08212 [ATG3].
* FPSE_08212 [ATG3] activates FPSE_01313 [GABARAP].
* FPSE_07642 [ATG4] activates FPSE_01313 [GABARAP].
* FPSE_07642 [ATG4] inhibits the complex of FPSE_01313 [GABARAP] + Phosphatidylethanolamine.
* FPSE_03647 [ATG7] activates FPSE_09705 [ATG12] and FPSE_01313 [GABARAP].

Genes
* FPSE_11729: hypothetical protein [K07204]
* FPSE_05456: hypothetical protein [K07203; EC 2.7.11.1]
* FPSE_03620: hypothetical protein [K08266]
* FPSE_06138: hypothetical protein [K08269; EC 2.7.11.1]
* FPSE_04630: hypothetical protein [K08331]
* FPSE_04781: hypothetical protein [K19730]
* FPSE_00045: hypothetical protein [K08330]
* FPSE_00842: hypothetical protein [K17606]
* FPSE_00826: hypothetical protein [K04382; EC 3.1.3.16]
* FPSE_07633: hypothetical protein [K17907]
* FPSE_03587: hypothetical protein [K17906]
* FPSE_04817: hypothetical protein [K17908]
* FPSE_00650: hypothetical protein [K08334]
* FPSE_10172: hypothetical protein [K00914; EC 2.7.1.137]
* FPSE_07186: hypothetical protein [K08333; EC 2.7.11.1]
* FPSE_09705: hypothetical protein [K08336]
* FPSE_00504: hypothetical protein [K08339]
* FPSE_03647: hypothetical protein [K08337]
* FPSE_04590: hypothetical protein [K17888]
* FPSE_08212: hypothetical protein [K08343]
* FPSE_01313: hypothetical protein [K08341]
* FPSE_07642: hypothetical protein [K08342; EC 3.4.22.-]
